CTP biosynthesis via de novo pathway in Aspergillus tanneri

Class: Pyrimidine metabolism. Proteins placed by automatic annotation (unreviewed entries).

Sub-pathway: CTP from UDP
Step 2 of 2: CTP synthase (glutamine hydrolyzing) (EC 6.3.4.2). Genes: EYZ11_006451 (A0A4S3JLA7)
  UTP + L-glutamine + ATP + H2O = CTP + L-glutamate + ADP + phosphate + 2 H(+) [RHEA:26426]
